A KEGG organism pathway
Organism: Herpetosiphon aurantiacus (Prokaryotes > Bacteria > Chloroflexota > Herpetosiphon)
Derived from the reference map by orthology, which does not show that the pathway is active here.

## Reaction sequence 1 (genes listed for only part of it)
1) L-Aspartate => 4-Phospho-L-aspartate. ATP + L-Aspartate <=> ADP + 4-Phospho-L-aspartate (R00480, EC 2.7.2.4). Catalysed by aspartate kinase: Haur_4508.
2) 4-Phospho-L-aspartate => L-Aspartate 4-semialdehyde. L-Aspartate 4-semialdehyde + Orthophosphate + NADP+ <=> 4-Phospho-L-aspartate + NADPH + H+ (R02291, EC 1.2.1.11). Catalysed by aspartate-semialdehyde dehydrogenase: Haur_4196.
3) L-Aspartate 4-semialdehyde <=> L-Homoserine. L-Homoserine + NAD+ <=> L-Aspartate 4-semialdehyde + NADH + H+ (R01773, EC 1.1.1.3). Catalysed by homoserine dehydrogenase: Haur_1101. Alternatively: L-Homoserine + NADP+ <=> L-Aspartate 4-semialdehyde + NADPH + H+ (R01775, EC 1.1.1.3). Catalysed by homoserine dehydrogenase: Haur_1101.
4) L-Homoserine <=> O-Succinyl-L-homoserine. Succinyl-CoA + L-Homoserine <=> CoA + O-Succinyl-L-homoserine (R01777, EC 2.3.1.46). Catalysed by homoserine O-acetyltransferase/O-succinyltransferase: Haur_0929.
5) O-Succinyl-L-homoserine => L-Cystathionine. O-Succinyl-L-homoserine + L-Cysteine <=> L-Cystathionine + Succinate (R03260, EC 2.5.1.48). Catalysed by cystathionine gamma-synthase: Haur_0506, Haur_2807, Haur_4016.
6) From the product of step 3: L-Homoserine => O-Phospho-L-homoserine. Reaction R01771. No gene is listed for this step.
7) O-Phospho-L-homoserine => L-Cystathionine. Reaction R13363. No gene is listed for this step.
8) L-Cystathionine => L-Homocysteine. L-Cystathionine + H2O <=> L-Homocysteine + Ammonia + Pyruvate (R01286, EC 4.4.1.13). Catalysed by cysteine-S-conjugate beta-lyase: Haur_2804.
9) L-Homocysteine => L-Methionine. 5-Methyltetrahydrofolate + L-Homocysteine <=> Tetrahydrofolate + L-Methionine (R00946, EC 2.1.1.13). Catalysed by 5-methyltetrahydrofolate--homocysteine methyltransferase: Haur_2544; methionine synthase / methylenetetrahydrofolate reductase (NADH): Haur_3632. Alternatively: 5-Methyltetrahydropteroyltri-L-glutamate + L-Homocysteine <=> Tetrahydropteroyltri-L-glutamate + L-Methionine (R04405, EC 2.1.1.14). Catalysed by 5-methyltetrahydropteroyltriglutamate--homocysteine methyltransferase: Haur_2573.

## Reaction sequence 2
1) L-Methionine => S-Adenosyl-L-methionine. Orthophosphate + Diphosphate + S-Adenosyl-L-methionine <=> ATP + L-Methionine + H2O (R00177, EC 2.5.1.6). Catalysed by S-adenosylmethionine synthetase: Haur_2353.
2) S-Adenosyl-L-methionine => S-Adenosyl-L-homocysteine. S-Adenosyl-L-methionine + DNA cytosine <=> S-Adenosyl-L-homocysteine + 5-Methylcytosine in DNA (R04858, EC 2.1.1.37). Catalysed by DNA (cytosine-5)-methyltransferase 1: Haur_0528, Haur_1333, Haur_2644.
3) S-Adenosyl-L-homocysteine => L-Homocysteine. S-Adenosyl-L-homocysteine + H2O <=> Adenosine + L-Homocysteine (R00192, EC 3.13.2.1). Catalysed by adenosylhomocysteinase: Haur_2352.
4) L-Serine + L-Homocysteine => L-Cystathionine. L-Serine + L-Homocysteine <=> L-Cystathionine + H2O (R01290, EC 4.2.1.22). Catalysed by cystathionine beta-synthase: Haur_3718.

## Reaction sequence 3
1) L-Serine <=> O-Acetyl-L-serine. L-Serine + Acetyl-CoA <=> O-Acetyl-L-serine + CoA (R00586, EC 2.3.1.30). Catalysed by serine O-acetyltransferase: Haur_3107, Haur_5090.
2) O-Acetyl-L-serine + Hydrogen sulfide => L-Cysteine. O-Acetyl-L-serine + Hydrogen sulfide <=> L-Cysteine + Acetate (R00897, EC 2.5.1.47). Catalysed by cysteine synthase: Haur_3334.

## Further reactions
  S-Adenosyl-L-methionine => S-Adenosylmethioninamine. S-Adenosyl-L-methionine + H+ <=> S-Adenosylmethioninamine + CO2 (R00178, EC 4.1.1.50). Catalysed by S-adenosylmethionine decarboxylase: Haur_2862.
  5'-Methylthioadenosine => S-Methyl-5-thio-D-ribose 1-phosphate. 5'-Methylthioadenosine + Orthophosphate <=> Adenine + S-Methyl-5-thio-D-ribose 1-phosphate (R01402, EC 2.4.2.28). Catalysed by 5'-methylthioadenosine phosphorylase: Haur_4909; purine-nucleoside/S-methyl-5'-thioadenosine phosphorylase / adenosine deaminase: Haur_1551, Haur_3725.
  S-Methyl-5-thio-D-ribose 1-phosphate <=> S-Methyl-5-thio-D-ribulose 1-phosphate (R04420, EC 5.3.1.23). Catalysed by methylthioribose-1-phosphate isomerase: Haur_2349, Haur_4869.
  Methanethiol => L-Methionine. O-Acetyl-L-homoserine + Methanethiol <=> L-Methionine + Acetate (R00651, EC 2.5.1.49). Catalysed by O-acetylhomoserine (thiol)-lyase: Haur_0927.
  5'-Methylthioadenosine => 5'-S-Methyl-5'-thioinosine. 5'-Methylthioadenosine + H2O <=> 5'-S-Methyl-5'-thioinosine + Ammonia (R09660, EC 3.5.4.31). Catalysed by 5-methylthioadenosine/S-adenosylhomocysteine deaminase: Haur_4866.
  5'-S-Methyl-5'-thioinosine => S-Methyl-5-thio-D-ribose 1-phosphate. 5'-S-Methyl-5'-thioinosine + Orthophosphate <=> Hypoxanthine + S-Methyl-5-thio-D-ribose 1-phosphate (R09668, EC 2.4.2.44). Catalysed by 5'-methylthioinosine phosphorylase: Haur_1131.
  L-Aspartate 4-semialdehyde => L-Homocysteine. Hydrogen sulfide + L-Aspartate 4-semialdehyde + 2 Reduced ferredoxin + 2 H+ <=> L-Homocysteine + H2O + 2 Oxidized ferredoxin (R12505, EC 2.8.1.16). Catalysed by L-aspartate semialdehyde sulfurtransferase ferredoxin: Haur_1296.
  S-Inosyl-L-homocysteine => S-Adenosyl-L-homocysteine. S-Adenosyl-L-homocysteine + H2O <=> S-Inosyl-L-homocysteine + Ammonia (R00193, EC 3.5.4.28). Catalysed by 5-methylthioadenosine/S-adenosylhomocysteine deaminase: Haur_4866.
  L-Homoserine => O-Acetyl-L-homoserine. Acetyl-CoA + L-Homoserine <=> CoA + O-Acetyl-L-homoserine (R01776, EC 2.3.1.31). Catalysed by homoserine O-acetyltransferase/O-succinyltransferase: Haur_0929.
  O-Acetyl-L-homoserine => L-Homocysteine. O-Acetyl-L-homoserine + Hydrogen sulfide <=> L-Homocysteine + Acetate (R01287, EC 2.5.1.49). Catalysed by O-acetylhomoserine (thiol)-lyase: Haur_0927.
  O-Acetyl-L-homoserine => L-Homocysteine. O-Acetyl-L-homoserine + Thiosulfate + Thioredoxin + H+ <=> L-Homocysteine + Sulfite + Thioredoxin disulfide + Acetate (R02026). Catalysed by cystathionine gamma-synthase: Haur_0506, Haur_2807, Haur_4016; O-acetylhomoserine (thiol)-lyase: Haur_0927.
  O-Acetyl-L-homoserine => L-Cystathionine. O-Acetyl-L-homoserine + L-Cysteine <=> L-Cystathionine + Acetate (R03217, EC 2.5.1.48). Catalysed by cystathionine gamma-synthase: Haur_0506, Haur_2807, Haur_4016.
  O-Succinyl-L-homoserine => 2-Oxobutanoate. O-Succinyl-L-homoserine + H2O <=> 2-Oxobutanoate + Succinate + Ammonia (R00999, EC 2.5.1.48). Catalysed by cystathionine gamma-synthase: Haur_0506, Haur_2807, Haur_4016.
  2-Oxobutanoate <=> (S)-2-Aminobutanoate. (S)-2-Aminobutanoate + 2-Oxoglutarate <=> 2-Oxobutanoate + L-Glutamate (R10991, EC 2.6.1.42). Catalysed by branched-chain amino acid aminotransferase: Haur_3362, Haur_4443.
  O-Succinyl-L-homoserine => L-Homocysteine. O-Succinyl-L-homoserine + Hydrogen sulfide <=> L-Homocysteine + Succinate (R01288, EC 2.5.1.48). Catalysed by cystathionine gamma-synthase: Haur_0506, Haur_2807, Haur_4016.
  L-Cysteine <=> Pyruvate. L-Cysteine + H2O <=> Hydrogen sulfide + Pyruvate + Ammonia (R00782, EC 4.4.1.13). Catalysed by cysteine-S-conjugate beta-lyase: Haur_2804.
  3-Sulfino-L-alanine => 3-Sulfinylpyruvate. 3-Sulfino-L-alanine + 2-Oxoglutarate <=> 3-Sulfinylpyruvate + L-Glutamate (R02619, EC 2.6.1.1). Catalysed by aspartate aminotransferase: Haur_3670.
  Mercaptopyruvate => Pyruvate. Mercaptopyruvate + Thioredoxin <=> Hydrogen sulfide + Pyruvate + Thioredoxin disulfide (R03105, EC 2.8.1.2). Catalysed by thiosulfate/3-mercaptopyruvate sulfurtransferase: Haur_0405.
  L-Cysteine <=> Mercaptopyruvate. L-Cysteine + 2-Oxoglutarate <=> Mercaptopyruvate + Glutamate (R00896, EC 2.6.1.1). Catalysed by aspartate aminotransferase: Haur_3670.
  L-Cysteate <=> 3-Sulfopyruvate. L-Cysteate + 2-Oxoglutarate <=> 3-Sulfopyruvate + L-Glutamate (R02433, EC 2.6.1.1). Catalysed by aspartate aminotransferase: Haur_3670.
  L-Cysteine <=> D-Cysteine (R00903, EC 5.1.1.10). Catalysed by amino-acid racemase: Haur_4559.
  L-Cystine => Thiocysteine. L-Cystine + H2O <=> Pyruvate + Ammonia + Thiocysteine (R02408, EC 4.4.1.13). Catalysed by cysteine-S-conjugate beta-lyase: Haur_2804.
  O-Phospho-L-serine <=> 3-Phosphonooxypyruvate. O-Phospho-L-serine + 2-Oxoglutarate <=> 3-Phosphonooxypyruvate + L-Glutamate (R04173, EC 2.6.1.52). Catalysed by phosphoserine aminotransferase: Haur_1719.
  3-Phosphonooxypyruvate <=> 3-Phospho-D-glycerate. 3-Phospho-D-glycerate + NAD+ <=> 3-Phosphonooxypyruvate + NADH + H+ (R01513, EC 1.1.1.95). Catalysed by D-3-phosphoglycerate dehydrogenase / 2-oxoglutarate reductase: Haur_1084.
  O-Phospho-L-serine => L-Cysteine. O-Phospho-L-serine + Hydrogen sulfide <=> L-Cysteine + Orthophosphate (R07274, EC 2.5.1.47). Catalysed by cysteine synthase: Haur_3334.
  (2R)-3-Sulfolactate <=> 3-Sulfopyruvate. (2R)-3-Sulfolactate + NAD+ <=> 3-Sulfopyruvate + NADH + H+ (R07136, EC 1.1.1.37). Catalysed by malate dehydrogenase: Haur_4206.

## Compounds on the reference map, across all species
S-Adenosyl-L-methionine; S-Adenosyl-L-homocysteine; Pyruvate; L-Alanine; L-Aspartate; Glutathione; Sulfate; L-Serine; L-Methionine; Sulfite; L-Cysteine; 2-Oxobutanoate; L-Homocysteine; 5'-Methylthioadenosine; 3-Phospho-D-glycerate; L-Homoserine; Hydrogen sulfide; Methanethiol; L-Aspartate 4-semialdehyde; L-Cystine; L-Cysteate; 3-Sulfino-L-alanine; D-Cysteine; Mercaptopyruvate; O-Acetyl-L-serine; O-Phospho-L-serine; O-Acetyl-L-homoserine; O-Phospho-L-homoserine; O-Succinyl-L-homoserine; S-Adenosylmethioninamine; 4-Methylthio-2-oxobutanoic acid; 1-Aminocyclopropane-1-carboxylate; L-Homocystine; Thiocysteine; Dehydroalanine; L-Cystathionine; (S)-2-Aminobutanoate; L-Methionine S-oxide; 4-Phospho-L-aspartate; 5-Methylthio-D-ribose; N-Formylmethionine; 3-Phosphonooxypyruvate; S-Inosyl-L-homocysteine; S-Ribosyl-L-homocysteine; S-Methyl-5-thio-D-ribose 1-phosphate; S-Methyl-5-thio-D-ribulose 1-phosphate; Nicotianamine; Aminoacyl-L-methionine; S-Glutathionyl-L-cysteine; 3-Sulfinylpyruvate; 3-Sulfopyruvate; 3-Mercaptolactate; S-Sulfo-L-cysteine; Ethylene; 3-(Methylthio)propanoate; Sulfur dioxide; 1-Deoxy-D-xylulose 5-phosphate; HSO3-; (S)-3-Sulfolactate; (2R)-3-Sulfolactate; 1,2-Dihydroxy-5-(methylthio)pent-1-en-3-one; 2,3-Diketo-5-methylthiopentyl-1-phosphate; 2-Hydroxy-3-keto-5-methylthiopentenyl-1-phosphate; N-Acyl-L-homoserine lactone; 5'-S-Methyl-5'-thioinosine; gamma-L-Glutamyl-L-2-aminobutyrate; Ophthalmate; S-Methyl-1-thio-D-xylulose 5-phosphate

Name of this pathway: Cysteine and methionine metabolism - Herpetosiphon aurantiacus
KEGG pathway hau00270
Class: Metabolism > Amino acid metabolism

Cysteine and methionine are sulfur-containing amino acids. Cysteine is synthesized from serine through different pathways in different organism groups. In bacteria and plants, cysteine is converted from serine (via acetylserine) by transfer of hydrogen sulfide. In animals, methionine-derived homocysteine is used as sulfur source and its condensation product with serine (cystathionine) is converted to cysteine. Cysteine is metabolized to pyruvate in multiple routes. Methionine is an essential amino acid, which animals cannot synthesize. In bacteria and plants, methionine is synthesized from aspartate. S-Adenosylmethionine (SAM), synthesized from methionine and ATP, is a methyl group donor in many important transfer reactions including DNA methylation for regulation of gene expression. SAM may also be used to regenerate methionine in the methionine salvage pathway.

## Modules complete in this genome
  Cysteine biosynthesis, serine => cysteine (M00021)
  Methionine degradation (M00035)
  Methionine biosynthesis, aspartate => homoserine => methionine (M00017)

## Related pathways
  Glycolysis / Gluconeogenesis; Alanine, aspartate and glutamate metabolism; Glycine, serine and threonine metabolism; Valine, leucine and isoleucine biosynthesis; Glutathione metabolism; Pyruvate metabolism; Propanoate metabolism; Pantothenate and CoA biosynthesis; Terpenoid backbone biosynthesis; Sulfur metabolism
